Organism: Streptomyces zinciresistens K42. Proteins placed by automatic annotation (unreviewed entries).

Member: CDP-diacylglycerol--glycerol-3-phosphate 1-phosphatidyltransferase (EC 2.7.8.5). Genes: SZN_04074 (G2G5R1)
  a CDP-1,2-diacyl-sn-glycerol + sn-glycerol 3-phosphate = a 1,2-diacyl-sn-glycero-3-phospho-(1'-sn-glycero-3'-phosphate) + CMP + H(+) [RHEA:12593]
Other members. Genes: SZN_28338 (G2GJH5)

Pathway: phospholipid metabolism (lipid metabolism) in Streptomyces zinciresistens K42.
